Transport, extracellular in Lutibacter maritimus DSM 24450
Subsystem of EMBL GEMs Lutibacter maritimus DSM 24450, a genome-scale metabolic model of Lutibacter maritimus DSM 24450. It holds 41 reactions and 21 genes.
The model file names no subsystems; reactions are grouped by the subsystem or pathway that their identifiers have in BiGG, VMH, KEGG or MetaCyc, so a group may be only a fragment of its pathway.

- Acetaldehyde [extracellular space] <=> Acetaldehyde [cytosol]. Acetaldehyde reversible transport, spontaneous (no gene).
- 2-Oxoglutarate [cytosol] + L-Malate [extracellular space] <=> L-Malate [cytosol] + 2-Oxoglutarate [extracellular space]. Alpha ketoglutaratemalate transporter, encoded by WP_090227337.1.
- L-Alanine [extracellular space] + H+ [extracellular space] <=> L-Alanine [cytosol] + H+ [cytosol]. L alanine reversible transport via proton symport, encoded by WP_090228801.1.
- L-Alanine [extracellular space] + Sodium [extracellular space] => L-Alanine [cytosol] + Sodium [cytosol]. Alanine-Sodium symporter, encoded by WP_090228801.1.
- D Arabinose [extracellular space] <=> D Arabinose [cytosol]. D arabinose reversible transport, no gene assigned.
- L-Arginine [extracellular space] + H+ [extracellular space] => L-Arginine [cytosol] + H+ [cytosol]. L arganine reversible transport via proton symport, encoded by WP_090222016.1.
- Benzoate [extracellular space] <=> Benzoate [cytosol]. Benzoate transport (diffusion), spontaneous (no gene).
- CO2 [extracellular space] <=> CO2 [cytosol]. CO2 transporter via diffusion, spontaneous (no gene).
- Deoxyadenosine [extracellular space] + H+ [extracellular space] => Deoxyadenosine [cytosol] + H+ [cytosol]. Deoxyadenosine transport in via proton symport, encoded by WP_090225724.1.
- Deoxycytidine [extracellular space] + H+ [extracellular space] => Deoxycytidine [cytosol] + H+ [cytosol]. Deoxycytidine transport in via proton symport, encoded by WP_090225724.1.
- Deoxyuridine [extracellular space] + H+ [extracellular space] => Deoxyuridine [cytosol] + H+ [cytosol]. Deoxyuridine transport in via proton symport, encoded by WP_090225724.1.
- L-Fucose [extracellular space] + H+ [extracellular space] <=> L-Fucose [cytosol] + H+ [cytosol]. L-fucose transport via proton symport, encoded by WP_090223794.1.
- D-Glucose [extracellular space] + H+ [extracellular space] => D-Glucose [cytosol] + H+ [cytosol]. D-glucose transport in via proton symport, encoded by WP_090223099.1 or WP_090223783.1.
- D-Glyceraldehyde [extracellular space] <=> D-Glyceraldehyde [cytosol]. Glyceraldehyde facilitated diffusion, encoded by WP_090226017.1.
- Glycolate [extracellular space] + H+ [extracellular space] <=> Glycolate [cytosol] + H+ [cytosol]. Glycolate transport via proton symport, reversible, no gene assigned.
- Glycerol [cytosol] <=> Glycerol [extracellular space]. Glycerol transport via channel, encoded by WP_090226017.1.
- Glycine [extracellular space] + H+ [extracellular space] <=> Glycine [cytosol] + H+ [cytosol]. Glycine reversible transport via proton symport, encoded by WP_090228801.1.
- Reduced glutathione [extracellular space] => Reduced glutathione [cytosol]. Glutathione transport, no gene assigned.
- Guanine [extracellular space] + H+ [extracellular space] => Guanine [cytosol] + H+ [cytosol]. Guanine reversible transport via proton symport, encoded by WP_090229879.1.
- H2O [extracellular space] <=> H2O [cytosol]. H2O transport via diffusion, spontaneous (no gene).
- Hydrogen sulfide [extracellular space] <=> Hydrogen sulfide [cytosol]. H2St, spontaneous (no gene).
- H+ [extracellular space] + Hypoxanthine [extracellular space] => H+ [cytosol] + Hypoxanthine [cytosol]. Hypoxanthine reversible transport via proton symport, encoded by WP_090229879.1.
- Hypoxanthine [extracellular space] <=> Hypoxanthine [cytosol]. Hypoxanthine transport, no gene assigned.
- H+ [extracellular space] + Potassium [extracellular space] => H+ [cytosol] + Potassium [cytosol]. Potassium reversible transport  via proton symport, encoded by WP_090223398.1 or WP_090223422.1 or WP_090226517.1 or (WP_090223422.1 and WP_090224035.1).
- H+ [extracellular space] + Lactose [extracellular space] <=> H+ [cytosol] + Lactose [cytosol]. Lactose transport via proton symport, no gene assigned.
- H+ [extracellular space] + L-Lactate [extracellular space] <=> H+ [cytosol] + L-Lactate [cytosol]. L lactate reversible transport via proton symport, no gene assigned.
- Sodium [cytosol] + H+ [extracellular space] => H+ [cytosol] + Sodium [extracellular space]. Sodium proton antiporter  HNA is 11, encoded by WP_090224200.1 or WP_090225692.1.
- Ammonium [extracellular space] <=> Ammonium [cytosol]. Ammonia reversible transport, encoded by WP_090225967.1 (can also be spontaneous).
- Nitric oxide [extracellular space] <=> Nitric oxide [cytosol]. NO transport (diffusion), no gene assigned.
- O2 [extracellular space] <=> O2 [cytosol]. O2 transport  diffusion, spontaneous (no gene).
- H+ [extracellular space] + Phosphate [extracellular space] <=> H+ [cytosol] + Phosphate [cytosol]. Phosphate reversible transport via symport, encoded by WP_090227366.1.
- H+ [extracellular space] + (R)-Pantothenate [extracellular space] <=> H+ [cytosol] + (R)-Pantothenate [cytosol]. Pantothenate reversible transport via proton symport, encoded by WP_090226875.1.
- Sodium [extracellular space] + (R)-Pantothenate [extracellular space] <=> Sodium [cytosol] + (R)-Pantothenate [cytosol]. Pantothenate sodium symporter, encoded by WP_090225494.1.
- H+ [extracellular space] + L-Proline [extracellular space] <=> H+ [cytosol] + L-Proline [cytosol]. L proline reversible transport via proton symport, encoded by WP_090225494.1 or WP_090226875.1.
- Ornithine [cytosol] + Putrescine [extracellular space] <=> Putrescine [cytosol] + Ornithine [extracellular space]. Putrescine/ornithine antiporter, no gene assigned.
- 2 Sodium [extracellular space] + Sulfate [extracellular space] => 2 Sodium [cytosol] + Sulfate [cytosol]. SO4t4 2, encoded by WP_090226271.1.
- H+ [extracellular space] + Thiamin [extracellular space] => H+ [cytosol] + Thiamin [cytosol]. Thiamine transport in via proton symport, no gene assigned.
- Uracil [extracellular space] <=> Uracil [cytosol]. Uracil transport via facilated diffusion, encoded by WP_090229876.1.
- Urea [extracellular space] <=> Urea [cytosol]. Urea transport via facilitate diffusion, encoded by WP_090226017.1.
- H+ [extracellular space] + Uridine [extracellular space] => H+ [cytosol] + Uridine [cytosol]. Uridine transport in via proton symport, encoded by WP_090225724.1.
- Xanthine [extracellular space] <=> Xanthine [cytosol]. Xanthine reversible transport, no gene assigned.

Genes: WP_090227337.1, WP_090228801.1, WP_090222016.1, WP_090225724.1, WP_090223794.1, WP_090223099.1, WP_090223783.1, WP_090226017.1, WP_090229879.1, WP_090223398.1, WP_090223422.1, WP_090226517.1, WP_090224035.1, WP_090224200.1, WP_090225692.1, WP_090225967.1, WP_090227366.1, WP_090226875.1, WP_090225494.1, WP_090226271.1, WP_090229876.1